Target: A0A8I5ZVS7
Organism: Rattus norvegicus (translated from human by orthology)
Evidence: text mining, prediction, high-throughput screens or automatic expansion of pathway diagrams; not curated as such by hand
Identifier: A0A8I5ZVS7

Text-mined or predicted regulation:
1. Irf3 induces transcription of A0A8I5ZVS7 [ExTRI; PMID 23843640]
2. Transcription factors without a cited paper, each regulates transcription of A0A8I5ZVS7: A0A0G2JXN7, A0A0G2K331, A0A0G2K7Q3, A0A8I5ZJF5, A0A8I6AE94, A0A8I6AKC1, A0A8I6AMA1, A0A8I6APA0, A6HJ62, A6HRJ3, A6IQQ6, A6JIQ4, A6JL60, A6JX14, A6K0R2, A6K4S7, A6K7B1, A6KCI3, A6KIC0, Adnp, Arid2, Ascl1, Atf2, Atf3, Atf7, Bach2, Batf, Bcl11a, Bcl6, Bhlhe40, Bmal1, Cebpd, Creb1, Crem, Cux1, E2f6, Ebf1, Elf3, Fosl1, Foxk2, Foxo1, Foxp1, Foxp2, Gata1, Grhl2, Hbp1, Hinfp, Irf1, Irf2, Jun, Jund, Kdm5b, Klf6, Lyl1, Mafg, Max, Maz, Mbd1, Mef2a, Mef2c, Mitf, Mxi1, Myc, Mynn, Myod1, Neurod1, Nfe2, Nfe2l2, Nfic, Nfya, Nr2f1, Nr2f2, Nr2f6, Nr3c1, Nr4a1, Pax5, Pgr, Pknox1, Q6MG87, Rbpj, Rela, Relb, Runx1, Runx3, Rxra, Setdb1, Smad1, Smad3, Sox6, Sp1, Sp2, Tal1, Tbp, Tcf12, Tcf3, Tcf7l2, Tead4, Terf2, Tfdp1, Tgif2, Twist1, Usf2, Yy1, Zbtb7a, Zc3h8, Zeb1, Zeb2, Zfp658, Zfx, Zhx2, Zkscan1, Znf143, Znf24, Znf750 [ReMap, DoRothEA confidence D]; A0A8I5ZMQ8, Fos, Gata2, Spi1, Tp53, Zfp263 [PAZAR, ReMap, DoRothEA confidence B]; A0A8I6ASJ8, Elk1, Etv1, Hsf1, Rara [HOCOMOCO, ReMap, DoRothEA confidence C]; A6HTZ6, A6I0N3, Arid3a, Erg, Fli1, Maff, Stat5b [ARACNe-GTEx, ReMap, DoRothEA confidence C]; A6KC47, E2f4, Esr1, Foxa1, Gata3, Prdm14, Tfap2c [PAZAR, DoRothEA confidence D]; Clock, Fosl2, Hnf4g, Mafb [JASPAR, ReMap, DoRothEA confidence C]; Egr1 [ENCODE-proximal, PAZAR, ReMap, DoRothEA confidence B]; Ets1 [ARACNe-GTEx, PAZAR, ReMap, DoRothEA confidence B]; Hnf4a [HOCOMOCO, PAZAR, ReMap, DoRothEA confidence B]